Methane metabolism - Prochlorococcus marinus MIT 9303
KEGG pathway pmf00680
Organism: Prochlorococcus marinus MIT 9303 (Prokaryotes > Bacteria > Cyanobacteriota > Prochlorococcus)
Derived from the reference map by orthology, which does not show that the pathway is active here.
Class: Metabolism > Energy metabolism

[Reactions]
Glycine => L-Serine. 5,10-Methylenetetrahydrofolate + Glycine + H2O <=> Tetrahydrofolate + L-Serine (R00945, EC 2.1.2.1). Catalysed by glycine hydroxymethyltransferase: glyA (P9303_24721).
L-Serine => Hydroxypyruvate. L-Serine + Glyoxylate <=> Hydroxypyruvate + Glycine (R00588, EC 2.6.1.45). Catalysed by alanine-glyoxylate transaminase / serine-glyoxylate transaminase / serine-pyruvate transaminase: spt (P9303_16451).
2-Phospho-D-glycerate <=> Phosphoenolpyruvate. 2-Phospho-D-glycerate <=> Phosphoenolpyruvate + H2O (R00658, EC 4.2.1.11). Catalysed by enolase 1/2/3: eno (P9303_27721).
Phosphoenolpyruvate => Oxaloacetate. Orthophosphate + Oxaloacetate <=> H2O + Phosphoenolpyruvate + CO2 (R00345, EC 4.1.1.31). Catalysed by phosphoenolpyruvate carboxylase: ppc (P9303_22741).
Acetate <=> Acetyl-CoA. ATP + Acetate + CoA <=> AMP + Diphosphate + Acetyl-CoA (R00235, EC 6.2.1.1). Catalysed by acetyl-CoA synthetase: acs (P9303_18991).
(2R)-O-Phospho-3-sulfolactate => (2R)-3-Sulfolactate. (2R)-O-Phospho-3-sulfolactate + H2O <=> (2R)-3-Sulfolactate + Orthophosphate (R05789, EC 3.1.3.71). Catalysed by 2-phosphosulfolactate phosphatase: P9303_18911.
Glycerone phosphate <=> D-Fructose 1,6-bisphosphate. D-Fructose 1,6-bisphosphate <=> Glycerone phosphate + D-Glyceraldehyde 3-phosphate (R01068, EC 4.1.2.13). Catalysed by fructose-bisphosphate aldolase, class I: P9303_23391.
D-Fructose 1,6-bisphosphate => D-Fructose 6-phosphate. D-Fructose 1,6-bisphosphate + H2O <=> D-Fructose 6-phosphate + Orthophosphate (R00762, EC 3.1.3.11). Catalysed by fructose-1,6-bisphosphatase II / sedoheptulose-1,7-bisphosphatase: glpX (P9303_16831).
3-Phospho-D-glycerate => 3-Phosphonooxypyruvate. 3-Phospho-D-glycerate + NAD+ <=> 3-Phosphonooxypyruvate + NADH + H+ (R01513, EC 1.1.1.95). Catalysed by D-3-phosphoglycerate dehydrogenase / 2-oxoglutarate reductase: serA (P9303_05241).
L-Serine => 5,10-Methylenetetrahydromethanopterin. L-Serine + 5,6,7,8-Tetrahydromethanopterin <=> 5,10-Methylenetetrahydromethanopterin + Glycine + H2O (R09099, EC 2.1.2.1). Catalysed by glycine hydroxymethyltransferase: glyA.
2-Phospho-D-glycerate <=> 3-Phospho-D-glycerate (R01518, EC 5.4.2.12). Catalysed by 2,3-bisphosphoglycerate-independent phosphoglycerate mutase: gpmI (P9303_05081).
